Fatty acid elongation in Gloeothece verrucosa PCC 7822
Subsystem of KBase model GCF_000147335.1, a genome-scale metabolic model of Gloeothece verrucosa PCC 7822. It holds 6 reactions and 1 gene.
The model file names no subsystems; reactions are grouped by the subsystem or pathway that their identifiers have in BiGG, VMH, KEGG or MetaCyc, so a group may be only a fragment of its pathway.

- Acetyl-CoA + Hexanoyl-CoA <=> CoA + 3-Oxooctanoyl-CoA in the cytosol. Hexanoyl-CoA:acetyl-CoA C-acyltransferase (EC 2.3.1.16), encoded by CYAN7822_RS06460.
- Acetyl-CoA + Octanoyl-CoA <=> CoA + 3-Oxodecanoyl-CoA in the cytosol. Octanoyl-CoA:acetyl-CoA C-acyltransferase (EC 2.3.1.16), encoded by CYAN7822_RS06460.
- Acetyl-CoA + Myristoyl-CoA <=> CoA + 3-Oxopalmitoyl-CoA in the cytosol. myristoyl-CoA:acetylCoA C-myristoyltransferase (EC 2.3.1.155, 2.3.1.16), encoded by CYAN7822_RS06460.
- Acetyl-CoA + Decanoyl-CoA <=> CoA + 3-Oxododecanoyl-CoA in the cytosol. Decanoyl-CoA:acetyl-CoA C-acyltransferase (EC 2.3.1.16), encoded by CYAN7822_RS06460.
- Acetyl-CoA + Butyryl-CoA <=> CoA + 3-Oxohexanoyl-CoA in the cytosol. butanoyl-CoA:acetyl-CoA C-butanoyltransferase (EC 2.3.1.16, 2.3.1.9), encoded by CYAN7822_RS06460 or CYAN7822_RS06460.
- Acetyl-CoA + Lauroyl-CoA <=> CoA + 3-Oxotetradecanoyl-CoA in the cytosol. Lauroyl-CoA:acetyl-CoA C-acyltransferase (EC 2.3.1.16), encoded by CYAN7822_RS06460.